Organism: Allium sativum
Source: MapMan bin assignment (PLAZA 5.0)

Genes assigned to this bin (17):
Asa0G03059 Asa0G03060 Asa1G00180 Asa2G04877 Asa3G02334 Asa3G02377 Asa3G03752 Asa3G03753 Asa6G00764 Asa6G02864 Asa6G04186 Asa6G04187 Asa7G02612 Asa7G06033 Asa7G07214 Asa8G05740 Asa8G06239

MapMan bin: Protein biosynthesis > ribosome biogenesis > small ribosomal subunit (SSU) > SSU proteome > component RPSa
Identifier: 17.1.3.1.1
Parent bin: Protein biosynthesis > ribosome biogenesis > small ribosomal subunit (SSU) > SSU proteome
